MapMan bin: RNA processing > organelle machinery > pre-mRNA splicing > mitochondrial RNA splicing > group-II intron splicing > splicing factor (MISF74)
Species: Dioscorea dumetorum
Database: MapMan bin assignment (PLAZA 5.0)
Identifier: 16.11.4.2.1.12
Parent bin: RNA processing > organelle machinery > pre-mRNA splicing > mitochondrial RNA splicing > group-II intron splicing

Genes assigned to this bin (1):
- DDU637G0134
